Arginine biosynthesis in Halobaculum magnesiiphilum NBRC 109044

Genome GCF_019823105.1 (Euryarchaeota); 11 of 12 orthologous groups present.

- ArgA, N-acetylglutamate synthase (COG1246; EC 2.3.1.1): K6T50_RS04125 (WP_222608140.1, 195 aa), K6T50_RS08395 (WP_222606180.1, 174 aa)
- ArgB, N-acetylglutamate kinase (COG0548; EC 2.7.2.8): K6T50_RS10105 (WP_222608886.1, 302 aa)
- ArgC, N-acetyl-gamma-glutamylphosphate reductase (COG0002; EC 1.2.1.38): K6T50_RS10110 (WP_222606484.1, 373 aa)
- ArgD, Acetylornithine aminotransferase (COG0160; EC 2.6.1.11): K6T50_RS06295 (WP_222608544.1, 449 aa)
- ArgD, Acetylornithine aminotransferase (COG4992; EC 2.6.1.11;EC 2.6.1.17): K6T50_RS10100 (WP_222606483.1, 387 aa)
- ArgE, Acetylornithine deacetylase (COG0624; EC 3.5.1.16): K6T50_RS00325 (WP_222607472.1, 405 aa), K6T50_RS02025 (WP_222607775.1, 419 aa), K6T50_RS03920 (WP_222608104.1, 396 aa), K6T50_RS07840 (WP_222606082.1, 422 aa), K6T50_RS10095 (WP_222606482.1, 365 aa), K6T50_RS11010 (WP_222606642.1, 486 aa), K6T50_RS11455 (WP_222606723.1, 415 aa), K6T50_RS11730 (WP_222606772.1, 391 aa)
- CarA, Carbamoylphosphate synthase small subunit (COG0505; EC 6.3.5.5): K6T50_RS07065 (WP_222608685.1, 355 aa)
- CarB, Carbamoylphosphate synthase large subunit (COG0458; EC 6.3.5.5): K6T50_RS14005 (WP_222607182.1, 1134 aa)
- ArgF, Ornithine carbamoyltransferase (COG0078; EC 2.1.3.3): K6T50_RS10090 (WP_222606481.1, 303 aa)
- ArgG, Argininosuccinate synthase (COG0137; EC 6.3.4.5): K6T50_RS10130 (WP_222606487.1, 415 aa)
- ArgH, Argininosuccinate lyase (COG0165; EC 4.3.2.1): K6T50_RS10125 (WP_222606486.1, 502 aa)
Not found in this genome: ArgJ (COG1364)
